Organism: Gossypium hirsutum
Source: MapMan bin assignment (PLAZA 5.0)

Doa10 E3 ligase complex (15):
Gohir.A06G142800, Gohir.A10G048037, Gohir.D02G208600, Gohir.A03G187850, Gohir.D09G235700, Gohir.D07G051800, Gohir.D10G178500, Gohir.D13G040900, Gohir.A09G234900, Gohir.D06G148500, Gohir.D05G314400, Gohir.A03G187800, Gohir.D10G051032, Gohir.A13G042500, Gohir.A10G171400

MapMan bin: Protein homeostasis > ubiquitin-proteasome system > N-degron pathways > Ac/N-degron pathway
Identifier: 19.2.1.1
Parent bin: Protein homeostasis > ubiquitin-proteasome system > N-degron pathways
Child terms with annotated genes: Protein homeostasis > ubiquitin-proteasome system > N-degron pathways > Ac/N-degron pathway > Doa10 E3 ubiquitin ligase complex (15)
